Organism: Pseudomonas vranovensis. Proteins placed by automatic annotation (unreviewed entries).

Sub-pathway: D-ribose 5-phosphate from beta-D-ribopyranose
Step 1 of 2: D-ribose pyranase (EC 5.4.99.62). Genes: rbsD (BHU25_09350, A0A423DU69)
  beta-D-ribopyranose = beta-D-ribofuranose [RHEA:25432]
Step 2 of 2: ribokinase (EC 2.7.1.15). Genes: rbsK (BHU25_09345, A0A423DU79)
  D-ribose + ATP = D-ribose 5-phosphate + ADP + H(+) [RHEA:13697]

Pathway: D-ribose degradation (carbohydrate metabolism) in Pseudomonas vranovensis.
